5-phospho-alpha-D-ribose 1-diphosphate biosynthesis in Halorhodospira halophila SL1

Class: Metabolic intermediate biosynthesis. Proteins placed by automatic annotation (unreviewed entries).

Sub-pathway: 5-phospho-alpha-D-ribose 1-diphosphate from D-ribose 5-phosphate (route I)
Step 1 of 1: ribose-phosphate diphosphokinase (EC 2.7.6.1). Genes: prs (Hhal_0989, A1WVQ3)
  D-ribose 5-phosphate + ATP = 5-phospho-alpha-D-ribose 1-diphosphate + AMP + H(+) [RHEA:15609]
